EMBL GEMs Corynebacterium ulceribovis DSM 45146: Fatty Acid Degradation
Organism: Corynebacterium ulceribovis DSM 45146
3 reactions and 6 genes.
The model file names no subsystems; reactions are grouped by the subsystem or pathway that their identifiers have in BiGG, VMH, KEGG or MetaCyc, so a group may be only a fragment of its pathway.

- Crotonoyl-CoA + H+ + Nicotinamide adenine dinucleotide - reduced → Butanoyl-CoA + Nicotinamide adenine dinucleotide in the cytosol. Acyl-CoA dehydrogenase (butanoyl-CoA) (EC 1.3.99.2), encoded by WP_018023599.1 or WP_018024262.1 or WP_018024723.1.
- H+ + Trans-Hex-2-enoyl-CoA + Nicotinamide adenine dinucleotide - reduced → Hexanoyl-CoA (n-C6:0CoA) + Nicotinamide adenine dinucleotide in the cytosol. Acyl-CoA dehydrogenase (hexanoyl-CoA) (EC 1.3.1.44), encoded by WP_018023599.1 or WP_018024723.1.
- ATP + Coenzyme A + Tetradecanoate (n-C14:0) → AMP + Diphosphate + Tetradecanoyl-CoA (n-C14:0CoA) in the cytosol. Fatty acid  CoA ligase  tetradecanoate, encoded by WP_018023196.1 or WP_018023387.1 or WP_018024391.1.